Exchange and demand reactions in Spirosoma luteum DSM 19990
Subsystem of EMBL GEMs Spirosoma luteum DSM 19990, a genome-scale metabolic model of Spirosoma luteum DSM 19990. It holds 164 reactions.

Boundary reactions, extracellular space, both ways: D-Glucose; H2O; H+; Bicarbonate; 2-Phosphoglycolate; L-Leucine; 3-Oxoadipate; 4-Hydroxybenzoate; Chloride; 5-Dehydro-D-gluconate; 5-Methylthio-D-ribose; L-Arabinose; L Arabinitol; Acetoacetate; Acetaldehyde; Acetate; N-Acetylneuraminate; Phosphate; Adenosine; Ammonium; Adenine; Acetamide; L-Malate; L-Asparagine; L-Cysteine; D-Alanine; L-Arginine; Maltose; Amylose (n=300 repeat units, alpha-1,4-glc); D Arabinose; Fe3+; L-Lysine; Ornithine; L-Aspartate; Arsenite; Arsenate; Potassium; L-Proline; Cellobiose; Methanol; Butyrate (n-C4:0); Benzoate; Calcium; Cellulose (n=4 repeating units); Choline sulfate; Citrate; Magnesium; Mn2+; Co2+; Zinc; Succinate; Formate; Oxalate; CO2; Core oligosaccharide lipid A; Cu2+; Cu+; O2; L-Glutamate; Cytidine; Deoxyadenosine; Decanoate (n-C10:0); Deoxycytidine; D-Lactate; Deoxyribose; Deoxyuridine; Celluose (n=500 repeating units, beta-1,4 glc); D-Galacturonate; Ethanolamine; Ethanol; H2; Fe2+; Enterochelin; Fe-enterobactin; Ferulate; L-Fucose; Fumarate; Sn-Glycero-3-phosphoethanolamine; D-Galactose; L-Galactonate; D-Galactonate; Galactitol; Reduced glutathione; D-Gluconate; D Gluconate; D-Glucarate; D-Glucuronate; Beta-1,3/1,4-glucan (Barley, n=1500, Glc beta1->3,4 Glc); Beta-1,3/1,4-glucan (Barley, n=6, Glc beta1->3,4 Glc); Beta-1,3/1,4-glucan (Barley, n=4, Glc beta1->3,4 Glc); Glycolate; Glycogen (n=1500 repeat units) (glc alpha 1,4/6 glc); Glycerol; 4-Amino-4-deoxy-L-arabinose modified core oligosaccharide lipid A (G. metallireducens, variant 2); Oxidized glutathione; Hydrogen peroxide; Guanine; Hydrogen sulfide; 3-hydroxycinnamic acid; Hexanesulfonate; 4-Hydroxyphenylacetate; 3-(3-hydroxy-phenyl)propionate; Hypoxanthine; Taurine; Isobutyrate; Isocitrate; L-Idonate; L-Isoleucine; Myo-Inositol; KDO(2)-lipid IV(A); Alpha L Arabinan; Lactose; L-alanine-D-glutamate; L-alanine-L-glutamate; L-Lactate; Laminaribiose; Laminarin (n=30 repeat units, beta -1,3 glc); L-Lyxose; Maltoheptaose; Mannotetraose; Melibiose; D-Mannitol; Molybdate; Undecaprenyl diphosphate; NMN; Nitrite; Nitrate; Nitric oxide; Uridine; (O16 antigen)x4 core oligosaccharide lipid A; Octanoate (n-C8:0); (R)-Pantothenate; Propionate (n-C3:0); Putrescine; Pyruvate; Sulfate; Urate; L-Valine; Raffinose; Spermidine; D-Ribose; L-Rhamnose; Salmochelin-S4-Fe-III; Salmochelin-S4; D-Sorbitol; Shikimate; Sulfur; Thiamin; Thymidine; Toluene.
Boundary reactions, extracellular space, both ways: Trehalose; Undecaprenyl phosphate; Vanillin; Vanillate; Xanthine; Xylan (12 backbone units, 3 glcur side chain); Xylan (4 backbone units, 1 glcur side chain); Xylan (8 backbone units, 2 glcur side chain); D-Xylose.
Boundary reactions, cytosol, leaves the system: 5'-deoxyribose; Bis-molybdopterin guanine dinucleotide; Heme O; Lipoate (protein bound); Siroheme.